Organism: Aquisphaera giovannonii. Proteins placed by automatic annotation (unreviewed entries).

Sub-pathway: CoA from (R)-pantothenate
Step 1 of 5: pantothenate kinase (EC 2.7.1.33). Genes: coaX (OJF2_57850, A0A5B9W991)
  (R)-pantothenate + ATP = (R)-4'-phosphopantothenate + ADP + H(+) [RHEA:16373]
Step 4 of 5: pantetheine-phosphate adenylyltransferase (EC 2.7.7.3). Genes: coaD (OJF2_24470, A0A5B9W1N8)
  (R)-4'-phosphopantetheine + ATP + H(+) = 3'-dephospho-CoA + diphosphate [RHEA:19801]
Step 5 of 5: dephospho-CoA kinase (EC 2.7.1.24). Genes: coaE (OJF2_28750, A0A5B9W251)
  3'-dephospho-CoA + ATP = ADP + CoA + H(+) [RHEA:18245]

Pathway: coenzyme A biosynthesis (cofactor biosynthesis) in Aquisphaera giovannonii.
